A KEGG organism pathway
Organism: Klebsiella electrica (Prokaryotes > Bacteria > Enterobacteria > Klebsiella)
The steps and any description are KEGG's general ones. This genome's genes are matched to them by orthology.

Reaction sequence 1
Step 1: L-Aspartate => Iminoaspartate. L-Aspartate + Oxygen <=> Iminoaspartate + Hydrogen peroxide (R00481, EC 1.4.3.16). Catalysed by L-aspartate oxidase: nadB (electrica_01189).
Step 2: Iminoaspartate => Quinolinate. Quinolinate + 2 H2O + Orthophosphate <=> Iminoaspartate + Glycerone phosphate (R04292, EC 2.5.1.72). Catalysed by quinolinate synthase: nadA (electrica_03576).
Step 3: Quinolinate => Nicotinate D-ribonucleotide. Nicotinate D-ribonucleotide + Diphosphate + CO2 <=> Quinolinate + 5-Phospho-alpha-D-ribose 1-diphosphate (R03348, EC 2.4.2.19). Catalysed by nicotinate-nucleotide pyrophosphorylase (carboxylating): nadC (electrica_04225).
Step 4: Nicotinate D-ribonucleotide <=> Deamino-NAD+. ATP + Nicotinate D-ribonucleotide <=> Diphosphate + Deamino-NAD+ (R03005, EC 2.7.7.1, 2.7.7.18). Catalysed by nicotinate-nucleotide adenylyltransferase: nadD (electrica_03659); HTH-type transcriptional regulator, transcriptional repressor of NAD biosynthesis genes: nadR (electrica_04333).
Step 5: Deamino-NAD+ => NAD+. ATP + Deamino-NAD+ + Ammonia <=> AMP + Diphosphate + NAD+ (R00189, EC 6.3.1.5). Catalysed by NAD+ synthase: nadE (electrica_03003).

Further reactions
* Succinate semialdehyde => Succinate. Succinate semialdehyde + NAD+ + H2O <=> Succinate + NADH + H+ (R00713, EC 1.2.1.16, 1.2.1.24). Catalysed by succinate-semialdehyde dehydrogenase / glutarate-semialdehyde dehydrogenase: gabD (electrica_04089); succinate-semialdehyde dehydrogenase: sad (electrica_02476).
* Succinate semialdehyde => Succinate. Succinate semialdehyde + NADP+ + H2O <=> Succinate + NADPH + H+ (R00714, EC 1.2.1.16, 1.2.1.79). Catalysed by succinate-semialdehyde dehydrogenase / glutarate-semialdehyde dehydrogenase: gabD; succinate-semialdehyde dehydrogenase: sad.
* Nicotinate D-ribonucleotide <=> Nicotinate. Nicotinate D-ribonucleotide + Diphosphate + ADP + Orthophosphate <=> Nicotinate + 5-Phospho-alpha-D-ribose 1-diphosphate + ATP + H2O + H+ (R01724, EC 6.3.4.21). Catalysed by nicotinate phosphoribosyltransferase: pncB (electrica_03353).
* Nicotinate D-ribonucleotide => Nicotinate D-ribonucleoside. Nicotinate D-ribonucleotide + H2O <=> Nicotinate D-ribonucleoside + Orthophosphate (R03346, EC 3.1.3.5). Catalysed by 5'-nucleotidase: nagD (electrica_03635); 5'/3'-nucleotidase: surE_1 (electrica_00953), surE_2 (electrica_04451); 5'-nucleotidase / UDP-sugar diphosphatase: yfkN (electrica_03855).
* Nicotinate D-ribonucleoside <=> Nicotinate. Nicotinate D-ribonucleoside + Orthophosphate <=> Nicotinate + alpha-D-Ribose 1-phosphate + H+ (R02295, EC 2.4.2.1). Catalysed by purine-nucleoside phosphorylase: deoD (electrica_04338).
* Deamino-NAD+ => Nicotinate D-ribonucleotide. Deamino-NAD+ + H2O <=> AMP + Nicotinate D-ribonucleotide (R03004, EC 3.6.1.22, 3.6.1.9). Catalysed by NAD+ diphosphatase: nudC (electrica_04808); nucleoside triphosphate diphosphatase: mazG (electrica_00934).
* Nicotinamide => Nicotinate. Nicotinamide + H2O <=> Nicotinate + Ammonia (R01268, EC 3.5.1.19). Catalysed by nicotinamidase/pyrazinamidase: electrica_03028.
* NAD+ => Nicotinamide D-ribonucleotide. NAD+ + H2O <=> AMP + Nicotinamide D-ribonucleotide (R00103, EC 3.6.1.22, 3.6.1.9). Catalysed by NAD+ diphosphatase: nudC; nucleoside triphosphate diphosphatase: mazG.
* Nicotinamide D-ribonucleotide <=> NAD+. ATP + Nicotinamide D-ribonucleotide <=> Diphosphate + NAD+ (R00137, EC 2.7.7.1, 2.7.7.18). Catalysed by nicotinate-nucleotide adenylyltransferase: nadD; HTH-type transcriptional regulator, transcriptional repressor of NAD biosynthesis genes: nadR.
* NAD+ => NADP+. ATP + NAD+ <=> ADP + NADP+ (R00104, EC 2.7.1.23). Catalysed by NAD+ kinase: ppnK (electrica_01149).
* NAD+ <=> NADP+. NADPH + NAD+ <=> NADP+ + NADH (R00112, EC 1.6.1.1). Catalysed by NAD(P) transhydrogenase: sthA (electrica_04935).
* NAD+ => Nicotinamide. NAD+ + Histone N6-acetyl-L-lysine + H2O <=> Nicotinamide + Histone-L-lysine + O-Acetyl-ADP-ribose + H+ (R10633, EC 2.3.1.286). Catalysed by NAD-dependent protein deacetylase/lipoamidase: cobB (electrica_03135).
* NAD+ => Nicotinamide. NAD+ + Protein N6-acetyl-L-lysine + H2O <=> Nicotinamide + Protein lysine + O-Acetyl-ADP-ribose + H+ (R10634, EC 2.3.1.286). Catalysed by NAD-dependent protein deacetylase/lipoamidase: cobB.
* NAD+ <=> NADP+. NADPH + NAD+ + H+ <=> NADP+ + NADH + H+ (R13176, EC 7.1.1.1). Catalysed by proton-translocating NAD(P)+ transhydrogenase subunit alpha: pntA (electrica_02316); proton-translocating NAD(P)+ transhydrogenase subunit beta: pntB (electrica_02317).
* Nicotinamide D-ribonucleotide => Nicotinate D-ribonucleotide. Nicotinamide D-ribonucleotide + H2O <=> Nicotinate D-ribonucleotide + Ammonia (R02322, EC 3.5.1.42). Catalysed by nicotinamide-nucleotide amidase: pncC (electrica_01016).
* Nicotinamide D-ribonucleotide => Nicotinamide-beta-riboside. Nicotinamide D-ribonucleotide + H2O <=> Nicotinamide-beta-riboside + Orthophosphate (R02323, EC 3.1.3.5). Catalysed by 5'-nucleotidase: nagD; 5'/3'-nucleotidase: surE_1, surE_2; 5'-nucleotidase / UDP-sugar diphosphatase: yfkN.
* Nicotinamide-beta-riboside <=> Nicotinamide. Nicotinamide-beta-riboside + Orthophosphate <=> Nicotinamide + alpha-D-Ribose 1-phosphate (R02294, EC 2.4.2.1). Catalysed by purine-nucleoside phosphorylase: deoD.
* Nicotinamide-beta-riboside => Nicotinamide D-ribonucleotide. ATP + Nicotinamide-beta-riboside <=> ADP + Nicotinamide D-ribonucleotide (R02324, EC 2.7.1.22). Catalysed by HTH-type transcriptional regulator, transcriptional repressor of NAD biosynthesis genes: nadR.

The pathway described above: Nicotinate and nicotinamide metabolism - Klebsiella electrica
KEGG pathway ree00760
Class: Metabolism > Metabolism of cofactors and vitamins

Modules complete in this genome
* NAD biosynthesis, aspartate => quinolinate => NAD (M00115)
